AMP biosynthesis via salvage pathway in Metarhizium anisopliae BRIP 53293

Class: Purine metabolism. Proteins placed by automatic annotation (unreviewed entries).

Sub-pathway: AMP from adenine
Step 1 of 1: adenine phosphoribosyltransferase (EC 2.4.2.7). Genes: H634G_09168 (A0A0D9NPC1)
  AMP + diphosphate = 5-phospho-alpha-D-ribose 1-diphosphate + adenine [RHEA:16609]

Sub-pathway: AMP from adenosine
Step 1 of 1: adenosine kinase (EC 2.7.1.20). Genes: H634G_07400 (A0A0D9NV10)
  adenosine + ATP = AMP + ADP + H(+) [RHEA:20824]
